CDP-diacylglycerol biosynthesis in Posidoniimonas corsicana

Class: Phospholipid metabolism. Proteins placed by automatic annotation (unreviewed entries).

Sub-pathway: CDP-diacylglycerol from sn-glycerol 3-phosphate
Step 3 of 3: phosphatidate cytidylyltransferase (EC 2.7.7.41). Genes: cdsA_3 (KOR34_51480, A0A5C5UT74)
  a 1,2-diacyl-sn-glycero-3-phosphate + CTP + H(+) = a CDP-1,2-diacyl-sn-glycerol + diphosphate [RHEA:16229]
